Pathway: Two-component system - Mycoplasma ovis
KEGG pathway mov02020
Organism: Mycoplasma ovis (Prokaryotes > Bacteria > Mycoplasmatota > Mycoplasma)
Genes are placed on KEGG's reference pathway by orthology. The organism may not use every step.
Only part of this genome's gene assignments is listed here.
Class: Environmental Information Processing > Signal transduction

Genes:
  OVS_01125: phosphate transport system substrate-binding protein [K02040]
  OVS_00005: chromosomal replication initiator protein [K02313]
